Zfp597
Organism: Mus musculus (translated from human by orthology)
Evidence: text mining, prediction, high-throughput screens or automatic expansion of pathway diagrams; not curated as such by hand
Identifier: E9Q6S0

Text-mined or predicted regulation:
1. Transcription factors without a cited paper, each regulates transcription of Zfp597: Ctcf [PAZAR, DoRothEA confidence D]